Organism: Mesorhizobium hawassense. Proteins placed by automatic annotation (unreviewed entries).

Sub-pathway: sn-glycerol 3-phosphate from glycerol
Step 1 of 1: glycerol kinase (EC 2.7.1.30). Genes: glpK (DPM33_16005, A0A330HSB9)
  glycerol + ATP = sn-glycerol 3-phosphate + ADP + H(+) [RHEA:21644]

Pathway: glycerol degradation via glycerol kinase pathway (polyol metabolism) in Mesorhizobium hawassense.
